Nicotinate and nicotinamide metabolism - Porifericola rhodea
KEGG pathway prho00760
Organism: Porifericola rhodea (Prokaryotes > Bacteria > Bacteroidota > Porifericola)
Projected from a reference pathway through KEGG orthologs, so not all of it need apply to this organism.
Class: Metabolism > Metabolism of cofactors and vitamins

NAD biosynthesis, aspartate => quinolinate => NAD (module M00115, partly present)
Step 1: L-Aspartate => Iminoaspartate. Reaction R00481 or R07410 or R07407. No gene is listed for this step.
Step 2: Iminoaspartate => Quinolinate. Reaction R04292. No gene is listed for this step.
Step 3: Quinolinate => Nicotinate D-ribonucleotide. Nicotinate D-ribonucleotide + Diphosphate + CO2 <=> Quinolinate + 5-Phospho-alpha-D-ribose 1-diphosphate (R03348, EC 2.4.2.19). Catalysed by nicotinate-nucleotide pyrophosphorylase (carboxylating): nadC (PZB74_11795).
Step 4: Nicotinate D-ribonucleotide <=> Deamino-NAD+. ATP + Nicotinate D-ribonucleotide <=> Diphosphate + Deamino-NAD+ (R03005, EC 2.7.7.18). Catalysed by nicotinate-nucleotide adenylyltransferase: nadD (PZB74_01530).
Step 5: Deamino-NAD+ => NAD+. ATP + Deamino-NAD+ + L-Glutamine + H2O <=> AMP + Diphosphate + NAD+ + L-Glutamate (R00257, EC 6.3.5.1). Catalysed by NAD+ synthase (glutamine-hydrolysing): nadE (PZB74_15790).

Further reactions
Succinate semialdehyde => Succinate. Succinate semialdehyde + NAD+ + H2O <=> Succinate + NADH + H+ (R00713, EC 1.2.1.16). Catalysed by succinate-semialdehyde dehydrogenase / glutarate-semialdehyde dehydrogenase: PZB74_11860.
Succinate semialdehyde => Succinate. Succinate semialdehyde + NADP+ + H2O <=> Succinate + NADPH + H+ (R00714, EC 1.2.1.16, 1.2.1.79). Catalysed by succinate-semialdehyde dehydrogenase / glutarate-semialdehyde dehydrogenase: PZB74_11860.
Nicotinate D-ribonucleotide <=> Nicotinate. Nicotinate D-ribonucleotide + Diphosphate + ADP + Orthophosphate <=> Nicotinate + 5-Phospho-alpha-D-ribose 1-diphosphate + ATP + H2O + H+ (R01724, EC 6.3.4.21). Catalysed by nicotinate phosphoribosyltransferase: PZB74_15820.
Nicotinate D-ribonucleotide => Nicotinate D-ribonucleoside. Nicotinate D-ribonucleotide + H2O <=> Nicotinate D-ribonucleoside + Orthophosphate (R03346, EC 3.1.3.5). Catalysed by 5'/3'-nucleotidase: surE (PZB74_17795).
Nicotinamide => Nicotinate. Nicotinamide + H2O <=> Nicotinate + Ammonia (R01268, EC 3.5.1.19). Catalysed by nicotinamidase/pyrazinamidase: pncA (PZB74_09540).
Nicotinamide D-ribonucleotide <=> NAD+. ATP + Nicotinamide D-ribonucleotide <=> Diphosphate + NAD+ (R00137, EC 2.7.7.18). Catalysed by nicotinate-nucleotide adenylyltransferase: nadD.
NAD+ => NADP+. ATP + NAD+ <=> ADP + NADP+ (R00104, EC 2.7.1.23). Catalysed by NAD+ kinase: PZB74_08425.
NAD+ => Nicotinamide. NAD+ + Histone N6-acetyl-L-lysine + H2O <=> Nicotinamide + Histone-L-lysine + O-Acetyl-ADP-ribose + H+ (R10633, EC 2.3.1.286). Catalysed by NAD-dependent protein deacetylase/lipoamidase: PZB74_01745.
NAD+ => Nicotinamide. NAD+ + Protein N6-acetyl-L-lysine + H2O <=> Nicotinamide + Protein lysine + O-Acetyl-ADP-ribose + H+ (R10634, EC 2.3.1.286). Catalysed by NAD-dependent protein deacetylase/lipoamidase: PZB74_01745.
NAD+ <=> NADP+. NADPH + NAD+ + H+ <=> NADP+ + NADH + H+ (R13176, EC 7.1.1.1). Catalysed by proton-translocating NAD(P)+ transhydrogenase subunit alpha: PZB74_09775, PZB74_09780; proton-translocating NAD(P)+ transhydrogenase subunit beta: PZB74_09785.
Nicotinamide D-ribonucleotide => Nicotinamide-beta-riboside. Nicotinamide D-ribonucleotide + H2O <=> Nicotinamide-beta-riboside + Orthophosphate (R02323, EC 3.1.3.5). Catalysed by 5'/3'-nucleotidase: surE.
